Clusters of the STRING functional association network
Organism: Sus scrofa

Mixed, incl. HELP motif, and Cyclase activity: LOC110261293, A0A286ZS45_PIG, LOC100626048, GLI4, EML3
KRAB domain superfamily: LOC102167351, A0A287AUB1_PIG, LOC100624467, LOC110261321, LOC100517751
Mixed, incl. Krueppel associated box, and Transcription factor Otx: ZKSCAN4, ZNF283, ZNF175, ZNF79, FBXL6, ZNF213, LOC100620089, ZNF503, ZNF182, TMEM174, ZNF282, ZNF180, ZNF205, BTBD16, YBX3, ZBTB3, MYT1, ZNF16, ZNF613, OTX1, ZNF398, INAFM1, PLPPR2, ARHGEF28, ZNF649, ZNF354B, CD164, LOC106508100, DYM, CDKL1, TTPAL
Mostly uncharacterized, incl. Transcription factor Otx, and NocA-like zinc-finger protein 1: ZKSCAN4, ZNF283, ZNF175, ZNF503, ZNF182, ZNF180, BTBD16, YBX3, ZBTB3, MYT1, OTX1, INAFM1, PLPPR2, ARHGEF28, CD164, DYM
Mostly uncharacterized, incl. Transcription factor Otx, and NocA-like zinc-finger protein 1: ZKSCAN4, ZNF283, ZNF175, ZNF503, ZNF182, ZNF180, YBX3, ZBTB3, MYT1, OTX1, DYM
Mixed, incl. NocA-like zinc-finger protein 1, and SCAN domain superfamily: ZKSCAN4, ZNF503, ZNF182, ZNF180, DYM
Mixed, incl. CD164-related protein, and ARHGEF1-like, PH domain: BTBD16, INAFM1, PLPPR2, ARHGEF28, CD164
Mixed, incl. Zinc finger protein , and Vitamin E metabolic process: ZNF79, FBXL6, ZNF213, LOC100620089, TMEM174, ZNF282, ZNF205, ZNF16, ZNF613, ZNF398, ZNF649, ZNF354B, CDKL1, TTPAL
Zinc finger protein , and Vitamin E metabolic process: ZNF79, ZNF282, ZNF398, ZNF649, TTPAL
Mixed, incl. F-box-like, and Cellular response to salt: FBXL6, TMEM174, ZNF16, ZNF613, CDKL1
Nuclear-transcribed mRNA catabolic process, nonsense-mediated decay, and ASAP complex: MAGOHB, MAGOH, RNPS1, UPF3B, EIF4A3, CASC3, SMG6, SAP18, RBM8A, SMG7, SMG8, UPF2, PNN, UPF1, SMG5, LOC110258923, SMG9, SMG1, UPF3A, ACIN1, PYM1
Mixed, incl. CD20-like family, and Peptidoglycan transport: SCART1, SLC15A3, MS4A5, C4H1orf162, NLRP11, MS4A10, MS4A15, MS4A12, A0A287AYL3_PIG, A0A287B1E2_PIG, MS4A4A, XG-2, TMEM176B, CLEC20A, A0A5G2QCW8_PIG, FDCSP, TMEM176A
CD20-like family, and Peptidoglycan transport: SLC15A3, MS4A5, NLRP11, MS4A10, MS4A15, MS4A12, A0A287B1E2_PIG, MS4A4A, TMEM176B, TMEM176A
Transmembrane protein 176A/B, and Membrane-spanning 4-domains subfamily A: MS4A5, MS4A15, MS4A12, TMEM176B, TMEM176A
Est1/Ebs1-like, and UPF3 domain: UPF3B, SMG6, SMG7, UPF2, UPF1, SMG5, SMG1, UPF3A
Mixed, incl. Domain of unknown function DUF4599, and EF-hand domain pair: LOC100523256, SPATA32, LOC100524336, LOC102166000, A0A5G2QP39_PIG
Mostly uncharacterized, incl. ABC transporter A, and Protein FAM222: CDPF1, SMIM8, C6orf163, LOC100518052, OR2K2, F1RPD0_PIG, F1RPC9_PIG, F1SUI4_PIG, CFAP46, LOC102157639, PRG4, I3LFG9_PIG, I3LU19_PIG, C7orf25, A0A286ZQA4_PIG, SMLR1, FAM222B, LOC100524794, PDZD9, C6H19orf81, WDR89, OR51D1, A0A5G2QCZ6_PIG, A0A5G2QJP9_PIG, CXorf58, LOC100519609, SMIM9, VWA3A
Mostly uncharacterized, incl. ABC transporter A, and Protein FAM222: CDPF1, SMIM8, C6orf163, LOC100518052, OR2K2, F1RPD0_PIG, F1RPC9_PIG, F1SUI4_PIG, CFAP46, LOC102157639, PRG4, I3LFG9_PIG, I3LU19_PIG, A0A286ZQA4_PIG, FAM222B, LOC100524794, PDZD9, WDR89, OR51D1, A0A5G2QCZ6_PIG, LOC100519609, SMIM9, VWA3A
Mixed, incl. ABC transporter A, and Protein FAM222: CDPF1, LOC100518052, OR2K2, F1RPD0_PIG, F1RPC9_PIG, F1SUI4_PIG, CFAP46, LOC102157639, PRG4, A0A286ZQA4_PIG, FAM222B, LOC100524794, PDZD9, WDR89, OR51D1, VWA3A
Mixed, incl. ABC transporter A, and Protein FAM222: OR2K2, F1RPD0_PIG, CFAP46, PRG4, A0A286ZQA4_PIG, FAM222B, LOC100524794, PDZD9, OR51D1, VWA3A
Mixed, incl. Von Willebrand factor type A domain, and ABC transporter A: F1RPD0_PIG, CFAP46, A0A286ZQA4_PIG, PDZD9, VWA3A
Mixed, incl. Multi antimicrobial extrusion protein, and ABC transporter A: CDPF1, F1RPC9_PIG, F1SUI4_PIG, LOC102157639, WDR89
Mixed, incl. Pre-mRNA-splicing factor Cwc2/Slt11: C7orf25, SMLR1, C6H19orf81, A0A5G2QJP9_PIG, CXorf58
Exon-exon junction complex, and ASAP complex: MAGOHB, MAGOH, RNPS1, EIF4A3, CASC3, SAP18, RBM8A, PNN, ACIN1, PYM1
Mago nashi protein, and Regulation of nuclear-transcribed mRNA catabolic process, nonsense-mediated decay: MAGOHB, MAGOH, EIF4A3, CASC3, RBM8A
Mostly uncharacterized, incl. LUC7 N_terminus, and Piccolo Zn-finger: PRPF4B, SLTM, PRPF39, CLK1, PNISR, RSRP1, CLK2, SRSF12, RSRC2, SREK1, CLK4, BSN, LUC7L3
Mixed, incl. LUC7 N_terminus, and Commitment complex: PRPF4B, SLTM, PRPF39, PNISR, SREK1, LUC7L3
Arginine/Serine-Rich protein 1, and Legionellosis: CLK1, RSRP1, CLK2, SRSF12, CLK4
Mostly uncharacterized, incl. Beta-adrenergic receptor kinase activity, and Beta-adrenergic receptor activity: F1RJS7_PIG, ADRB1, GRK5, LOC110255252, LOC100524975, LOC100525859, LOC100518957, CSNK1G3, LOC100517754, OR52R1, ADRB3, LOC100153494, OR10D3, OR8D1, LOC100517934, LOC100623796, LOC100157547, LOC100153366, ARRB1, LOC110262269, OR5D14, OR10J5, OR9I1, OR3A2, GRK6, LOC100524757, OR11H6, LOC100517176, ADRB2, A0A287B143_PIG, A0A287B7L1_PIG, LOC100524512, CSNK1G2, ARRB2, LOC102157846, GRK4, GRK3, LOC100525329, OR6M1, LOC100524576, LOC100524388, LOC100628183, LOC100513559
Mostly uncharacterized, incl. Beta-adrenergic receptor kinase activity, and Beta-adrenergic receptor activity: F1RJS7_PIG, ADRB1, GRK5, LOC110255252, LOC100524975, LOC100525859, LOC100518957, CSNK1G3, OR52R1, ADRB3, LOC100153494, OR10D3, LOC100623796, LOC100157547, LOC100153366, ARRB1, LOC110262269, OR5D14, OR10J5, OR9I1, OR3A2, GRK6, LOC100524757, OR11H6, LOC100517176, ADRB2, A0A287B143_PIG, A0A287B7L1_PIG, LOC100524512, CSNK1G2, ARRB2, GRK4, GRK3, LOC100525329, OR6M1, LOC100524576, LOC100524388, LOC100513559
Mixed, incl. Beta-adrenergic receptor kinase activity, and Beta-adrenergic receptor activity: F1RJS7_PIG, ADRB1, GRK5, LOC110255252, LOC100524975, LOC100525859, LOC100518957, CSNK1G3, ADRB3, LOC100153494, LOC100157547, LOC100153366, ARRB1, LOC110262269, OR10J5, OR9I1, OR3A2, GRK6, LOC100524757, OR11H6, LOC100517176, ADRB2, A0A287B7L1_PIG, LOC100524512, CSNK1G2, ARRB2, GRK4, GRK3, LOC100525329, OR6M1, LOC100524576, LOC100524388, LOC100513559
Mixed, incl. Beta-adrenergic receptor kinase activity, and Beta-adrenergic receptor activity: F1RJS7_PIG, ADRB1, GRK5, LOC110255252, LOC100518957, CSNK1G3, ADRB3, LOC100153494, LOC100157547, LOC100153366, ARRB1, LOC110262269, OR10J5, OR3A2, GRK6, LOC100524757, OR11H6, LOC100517176, ADRB2, LOC100524512, CSNK1G2, ARRB2, GRK4, GRK3, OR6M1, LOC100524576, LOC100524388, LOC100513559
Mixed, incl. Beta-adrenergic receptor kinase activity, and Beta-adrenergic receptor activity: F1RJS7_PIG, ADRB1, GRK5, LOC110255252, CSNK1G3, ADRB3, LOC100153494, LOC100157547, LOC100153366, ARRB1, LOC110262269, OR10J5, OR3A2, GRK6, OR11H6, LOC100517176, ADRB2, LOC100524512, CSNK1G2, ARRB2, GRK4, GRK3, OR6M1
Mixed, incl. Beta-adrenergic receptor kinase activity, and Beta-adrenergic receptor activity: F1RJS7_PIG, ADRB1, GRK5, CSNK1G3, ADRB3, LOC100153494, LOC100157547, LOC100153366, ARRB1, LOC110262269, OR3A2, GRK6, OR11H6, ADRB2, CSNK1G2, ARRB2, GRK4, GRK3
Beta-adrenergic receptor activity, and Beta-adrenergic receptor kinase activity: ADRB1, GRK5, ADRB3, LOC100153494, ARRB1, GRK6, OR11H6, ADRB2, ARRB2, GRK4
Desensitization of G protein-coupled receptor signaling pathway by arrestin, and Beta-adrenergic receptor kinase activity: GRK5, ARRB1, GRK6, ADRB2, ARRB2
Serine/threonine-protein kinase pim-1/2/3, and Intestinal epithelial structure maintenance: PIM1, PIM2, PPIE, PRCC, ZNF830
Casein kinase 1 gamma C-terminal, and Beta-adrenergic receptor kinase activity: F1RJS7_PIG, CSNK1G3, OR3A2, CSNK1G2, GRK3
Mixed, incl. cAMP-dependent protein kinase complex, and Sodium/calcium exchanger protein: PKIA, CNRIP1, BEND4, AKAP11, AKAP8, AKAP10, PKIG, I3LSZ9_PIG, SLC8A2, PRKAR2B, PRKACA, PRKX, AKAP12, KAZALD1, PRKAR2A, AKAP7, PRKAR1A, A0A287ANG8_PIG, AKIP1, LIPE, SLC8A3, AKAP1, SLC8A1, PRKACB, PRKAR1B, C5orf30
Mixed, incl. cAMP-dependent protein kinase complex, and cAMP-dependent protein kinase inhibitor: PKIA, AKAP11, AKAP8, AKAP10, PKIG, I3LSZ9_PIG, PRKAR2B, PRKACA, PRKX, AKAP12, PRKAR2A, AKAP7, PRKAR1A, A0A287ANG8_PIG, AKIP1, LIPE, PRKACB, PRKAR1B
